hydroxyjasmonate sulfate biosynthesis

Organism: Zea mays CML103
Source: MaizeGDB_E2P2_CML103 E2P2 pathway table (computationally predicted pathway/genome database)

Steps:
1. a jasmonate + dioxygen + NADPH + H+ => tuberonic acid + NADP+ + H2O (EC 1.14.13.dl; RXN-10450)
   no enzyme is linked to this step in the database
2. tuberonic acid + 3'-phosphoadenylyl-sulfate => adenosine 3',5'-bisphosphate + a 12-hydroxyjasmonate sulfate + H+ (EC 2.8.2; RXN-10451)
   enzyme: enzyme, encoded by Zm00021ab123320, Zm00021ab189960

Genes (2): Zm00021ab123320, Zm00021ab189960

Identifier: PWY-6235
Synonyms: OHJA sulfate biosynthesis; hydroxyjasmonic acid sulfate biosynthesis
Pathway class: Jasmonate Biosynthesis
Linked pathways: a jasmonate -> jasmonic acid biosynthesis; (-)-jasmonate -> jasmonic acid biosynthesis
Evidence in the reference record: experimental
References: PMID 12637544

Summary (from the reference record of this pathway):
Jasmonates are an important class of compounds, related to jasmonic acid, found in many, if not all, plant species. These compounds may participate in a number of biological processes including resistance to herbivores and some pathogens, senescence, reproductive development, and protection against ozone (reviewed in [PMID 19025383, 16807821, 17513307]). Many different jasmonate precursors and jasmonate derivatives, including trans-12-hydroxyjasmonate (12-OHJA) and a 12-hydroxyjasmonate sulfate (12-OHJA sulfate) have been identified throughout the plant kingdom [PMID 17995915]. No biological activity has been attributed to the sulfated 12-OHJA derivative. Unlike the active compound, methyl JA, a 12-hydroxyjasmonate sulfate does not inhibit germination or root elongation in tomato seedlings [PMID 17995915]. Moreover, this is not likely to be a hydrolyzable storage form of hydroxyjasmonate because the Arabidopsis genome is not predicted to encode sulfatases [PMID 12637544]. The biological relevance of 12-OHJA is more ambiguous. trans-12-hydroxyjasmonate behaves the same as a 12-hydroxyjasmonate sulfate in root growth and germination assays in tomato, suggesting that it is also biologically inactive in that species [PMID 17995915]. However, 12-OHJA can induce tuber formation in potatoes. 12-OHJA also prompts distinct sets of transcriptional changes when compared to other jasmonates in tomato [PMID 17995915]. Neither of these compounds has been functionally characterized in Arabidopsis thaliana. Two enzymes are required for this biological pathway. To date, no hydroxylase capable of catalyzing the formation of trans-12-hydroxyjasmonate or an 11-hydroxyjasmonate have been identified. But, in vitro analyses have led to the indentification of an enzyme, sulfotransferase, capable of acting on both these substrates [PMID 12637544]. As seen with other aspects of the JA biosynthetic pathway, there may be multiple levels of regulation controlling the synthesis of these compounds. For example, transcript levels of the ST2A enzyme are up-regulated by its substrate, trans-12-hydroxyjasmonate indicating a possible feed-forward loop to tightly regulate the level of free 12-OHJA in Arabidopsis thaliana [PMID 12637544].
